C5-Branched dibasic acid metabolism - Lelliottia sp. WB101
KEGG pathway lew00660
Organism: Lelliottia sp. WB101 (Prokaryotes > Bacteria > Enterobacteria > Lelliottia)
Genes are placed on KEGG's reference pathway by orthology. The organism may not use every step.
Class: Metabolism > Carbohydrate metabolism

## Isoleucine biosynthesis, pyruvate => 2-oxobutanoate (module M00535, partly present)
(1) Pyruvate => (R)-2-Methylmalate. Reaction R07399. No gene is listed for this step.
(2) (R)-2-Methylmalate <=> 2-Methylmaleate. (R)-2-Methylmalate <=> 2-Methylmaleate + H2O (R03896, EC 4.2.1.35). Catalysed by 3-isopropylmalate/(R)-2-methylmalate dehydratase large subunit: leuC (DAI21_00835); 3-isopropylmalate/(R)-2-methylmalate dehydratase small subunit: leuD (DAI21_00840).
(3) 2-Methylmaleate <=> D-erythro-3-Methylmalate. 2-Methylmaleate + H2O <=> D-erythro-3-Methylmalate (R03898, EC 4.2.1.35). Catalysed by 3-isopropylmalate/(R)-2-methylmalate dehydratase large subunit: leuC; 3-isopropylmalate/(R)-2-methylmalate dehydratase small subunit: leuD.
(4) D-erythro-3-Methylmalate <=> 2-Oxobutanoate. 2-Oxobutanoate + CO2 + NADH + H+ <=> D-erythro-3-Methylmalate + NAD+ (R00994, EC 1.1.1.85). Catalysed by 3-isopropylmalate dehydrogenase: leuB (DAI21_00830).

## Further reactions
- Pyruvate => (S)-2-Acetolactate. (S)-2-Acetolactate + CO2 <=> 2 Pyruvate (R00226, EC 2.2.1.6). Catalysed by acetolactate synthase I/II/III large subunit: alsS (DAI21_15680), DAI21_00810, DAI21_05155, DAI21_04210; acetolactate synthase I/III small subunit: DAI21_00805, DAI21_04205; acetolactate synthase II small subunit: DAI21_05160.
- (S)-2-Acetolactate => (R)-Acetoin. (S)-2-Acetolactate <=> (R)-Acetoin + CO2 (R02948, EC 4.1.1.5). Catalysed by acetolactate decarboxylase: budA (DAI21_15685).
- Itaconate <=> Itaconyl-CoA. ATP + Itaconate + CoA <=> ADP + Orthophosphate + Itaconyl-CoA (R02404, EC 6.2.1.5). Catalysed by succinyl-CoA synthetase alpha subunit: DAI21_20195; succinyl-CoA synthetase beta subunit: DAI21_20200.
